AGORA2 Paenibacillus senegalimassiliensis CCUG 69869: Peptide metabolism
Organism: Paenibacillus senegalimassiliensis CCUG 69869
18 reactions and 4 genes.
Reactions are grouped by the subsystem they have in other AGORA2 strains.

1. Hydrolysis of L-alanyl-L-aspartate, EC 3.4.11.23
   L-alanyl-L-aspartate + H2O ⇌ L-alanine + L-aspartate  (cytoplasm)
   Genes: BN3279_RS16875 or BN3279_RS06325 or BN3279_RS01455 or BN3279_RS17055

2. Hydrolysis of L-alanyl-L-glutamine, EC 3.4.11.23
   L-alanyl-L-glutamine + H2O ⇌ L-alanine + L-glutamine  (cytoplasm)
   Genes: BN3279_RS16875 or BN3279_RS01455 or BN3279_RS06325 or BN3279_RS17055

3. Hydrolysis of L-alanyl-L-glutamate, EC 3.4.11.23
   L-alanyl-L-glutamate + H2O ⇌ L-alanine + L-glutamate  (cytoplasm)
   Genes: BN3279_RS16875 or BN3279_RS01455 or BN3279_RS06325 or BN3279_RS17055

4. Hydrolysis of L-alanylglycine, EC 3.4.11.23
   L-alanylglycine + H2O ⇌ L-alanine + Glycine  (cytoplasm)
   Genes: BN3279_RS06325 or BN3279_RS01455 or BN3279_RS16875 or BN3279_RS17055

5. Hydrolysis of L-alanyl-L-histidine, EC 3.4.11.23
   L-alanyl-L-histidine + H2O ⇌ L-alanine + L-histidine  (cytoplasm)
   Genes: BN3279_RS01455 or BN3279_RS06325 or BN3279_RS16875 or BN3279_RS17055

6. Hydrolysis of L-alanyl-L-leucine, EC 3.4.11.23
   L-alanyl-L-leucine + H2O ⇌ L-alanine + L-leucine  (cytoplasm)
   Genes: BN3279_RS06325 or BN3279_RS01455 or BN3279_RS16875 or BN3279_RS17055

7. Hydrolysis of L-alanyl-L-threonine, EC 3.4.11.23
   L-alanyl-L-threonine + H2O ⇌ L-alanine + L-threonine  (cytoplasm)
   Genes: BN3279_RS01455 or BN3279_RS06325 or BN3279_RS16875 or BN3279_RS17055

8. Hydrolysis of L-methionyl-L-alanine, EC 3.4.11.23
   H2O + L-methionyl-L-alanine ⇌ L-alanine + L-methionine  (cytoplasm)
   Genes: BN3279_RS16875 or BN3279_RS06325 or BN3279_RS01455 or BN3279_RS17055

9. Hydrolysis of Glycyl-L-methionine, EC 3.4.11.23
   Glycyl-L-methionine + H2O ⇌ Glycine + L-methionine  (cytoplasm)
   Genes: BN3279_RS06325 or BN3279_RS01455 or BN3279_RS16875 or BN3279_RS17055

10. Hydrolysis of Glycyl-L-asparagine, EC 3.4.11.23
   Glycyl-L-asparagine + H2O ⇌ L-asparagine + Glycine  (cytoplasm)
   Genes: BN3279_RS16875 or BN3279_RS01455 or BN3279_RS06325 or BN3279_RS17055

11. Hydrolysis of Glycyl-L-aspartate, EC 3.4.11.23
   Glycyl-L-aspartate + H2O ⇌ L-aspartate + Glycine  (cytoplasm)
   Genes: BN3279_RS01455 or BN3279_RS06325 or BN3279_RS16875 or BN3279_RS17055

12. Hydrolysis of Glycyl-L-glutamine, EC 3.4.11.23
   Glycyl-L-glutamine + H2O ⇌ L-glutamine + Glycine  (cytoplasm)
   Genes: BN3279_RS16875 or BN3279_RS06325 or BN3279_RS01455 or BN3279_RS17055

13. Hydrolysis of Glycyl-L-glutamate, EC 3.4.11.23
   Glycyl-L-glutamate + H2O ⇌ L-glutamate + Glycine  (cytoplasm)
   Genes: BN3279_RS06325 or BN3279_RS01455 or BN3279_RS16875 or BN3279_RS17055

14. Hydrolysis of Glycylleucine, EC 3.4.11.2
   Glycylleucine + H2O ⇌ Glycine + L-leucine  (cytoplasm)
   Genes: BN3279_RS16875 or BN3279_RS06325 or BN3279_RS01455 or BN3279_RS17055

15. Hydrolysis of Glycylphenylalanine, EC 3.4.11.2
   Glycylphenylalanine + H2O ⇌ Glycine + L-phenylalanine  (cytoplasm)
   Genes: BN3279_RS01455 or BN3279_RS06325 or BN3279_RS16875 or BN3279_RS17055

16. Hydrolysis of Prolylglycine, EC 3.4.13.18
   Glycylproline + H2O ⇌ Glycine + L-proline  (cytoplasm)
   Genes: BN3279_RS16875 or BN3279_RS06325 or BN3279_RS01455 or BN3279_RS17055

17. Hydrolysis of Glycyl-L-tyrosine, EC 3.4.11.23
   Glycyl-L-tyrosine + H2O ⇌ Glycine + L-tyrosine  (cytoplasm)
   Genes: BN3279_RS16875 or BN3279_RS06325 or BN3279_RS01455 or BN3279_RS17055

18. Gly-Cys aminopeptidase
   Gly-Cys + H2O → L-cysteine + Glycine  (cytoplasm)
   Genes: BN3279_RS16875 or BN3279_RS06325 or BN3279_RS01455 or BN3279_RS17055

Genes: BN3279_RS16875, BN3279_RS06325, BN3279_RS01455, BN3279_RS17055